Organism: Brachyspira suanatina. Proteins placed by automatic annotation (unreviewed entries).

Member: thymidylate synthase (EC 2.1.1.45). Genes: thyA (BRSU_0899, A0A0G4K5P6)
  dUMP + (6R)-5,10-methylene-5,6,7,8-tetrahydrofolate = 7,8-dihydrofolate + dTMP [RHEA:12104]

Pathway: dTTP biosynthesis (pyrimidine metabolism) in Brachyspira suanatina.
